Protein modification > phosphorylation > TKL protein kinase superfamily > protein kinase (Extensin)
Carica papaya, MapMan bin assignment (PLAZA 5.0)

Identifier: 18.4.1.18
Parent bin: Protein modification > phosphorylation > TKL protein kinase superfamily

Genes assigned to this bin (3):
- Cpa.g.sc131.53
- Cpa.g.sc18.60
- Cpa.g.sc87.65
